A KEGG organism pathway
Organism: Candidatus Megaera endosymbiont of Mesostigma viride (Prokaryotes > Bacteria > Alphaproteobacteria > Megaera)
Projected from a reference pathway through KEGG orthologs, so not all of it need apply to this organism.

## Reactions
* L-4-Hydroxyphenylglycine + L-Arginine + L-Serine => Nocardicin G. 5 ATP + 3 L-4-Hydroxyphenylglycine + L-Arginine + L-Serine + H2O <=> 5 AMP + 5 Diphosphate + Nocardicin G + L-4-Hydroxyphenylglycyl-L-arginine (R10880). Catalysed by MbtH protein: LF888_00335.
* L-Aspartate => 4-Phospho-L-aspartate. ATP + L-Aspartate <=> ADP + 4-Phospho-L-aspartate (R00480, EC 2.7.2.4). Catalysed by aspartate kinase: LF888_01870.
* Pyruvate + L-Aspartate 4-semialdehyde => (2S,4S)-4-Hydroxy-2,3,4,5-tetrahydrodipicolinate. L-Aspartate 4-semialdehyde + Pyruvate <=> (2S,4S)-4-Hydroxy-2,3,4,5-tetrahydrodipicolinate + H2O (R10147, EC 4.3.3.7). Catalysed by 4-hydroxy-tetrahydrodipicolinate synthase: dapA (LF888_01735).
* (2S,4S)-4-Hydroxy-2,3,4,5-tetrahydrodipicolinate => 2,3,4,5-Tetrahydrodipicolinate. 2,3,4,5-Tetrahydrodipicolinate + NAD+ + H2O <=> (2S,4S)-4-Hydroxy-2,3,4,5-tetrahydrodipicolinate + NADH + H+ (R04198, EC 1.17.1.8). Catalysed by 4-hydroxy-tetrahydrodipicolinate reductase: dapB (LF888_04455).
* (2S,4S)-4-Hydroxy-2,3,4,5-tetrahydrodipicolinate => 2,3,4,5-Tetrahydrodipicolinate. 2,3,4,5-Tetrahydrodipicolinate + NADP+ + H2O <=> (2S,4S)-4-Hydroxy-2,3,4,5-tetrahydrodipicolinate + NADPH + H+ (R04199, EC 1.17.1.8). Catalysed by 4-hydroxy-tetrahydrodipicolinate reductase: dapB.

## Other genes on the map
* asd (LF888_02425): aspartate-semialdehyde dehydrogenase [K00133; EC 1.2.1.11]

Name of this pathway: Monobactam biosynthesis - Candidatus Megaera endosymbiont of Mesostigma viride
KEGG pathway menm00261
Class: Metabolism > Biosynthesis of other secondary metabolites

Monobactams are beta-lactam antibiotics containing a monocyclic beta-lactam nucleus, which is structurally different from penicillin and cephalosporin core structures with another fused ring. This diagram shows biosynthesis of nocardicin A, a naturally occurring monobactam, via the pentapeptide formed by condensation of L-4-hydroxyphenylglycine (L-pHPG), L-arginine and L-serine. Other naturally occurring monobactams are also shown but the biosynthetic pathway is not yet fully characterized. Sulfazecin and other 3-aminomonobactamic acid derivatives are derived from serine or threonine, and tabtoxinine-beta-lactam is a phytotoxin. Aztreonam, a synthetic monobactam originally isolated as SQ 26,180 from Chromobacterium violaceum, is the first clinically used monobactam.
